Organism: Oryza sativa ssp. indica
Source: MapMan bin assignment (PLAZA 5.0)

Subgroup 1 (1):
OsR498G0713385700.01

Subgroup 2 (1):
OsR498G0408219900.01

MapMan bin: Cell cycle organisation > mitosis and meiosis > sister chromatid separation > cohesin loading > SCC2-SCC4 adherin complex
Identifier: 13.3.4.2.1
Parent bin: Cell cycle organisation > mitosis and meiosis > sister chromatid separation > cohesin loading
Child terms with annotated genes: Cell cycle organisation > mitosis and meiosis > sister chromatid separation > cohesin loading > SCC2-SCC4 adherin complex > adherin (SCC2) (1); Cell cycle organisation > mitosis and meiosis > sister chromatid separation > cohesin loading > SCC2-SCC4 adherin complex > adherin (SCC4) (1)
